Menaquinone biosynthesis in Kocuria tytonicola

Class: Quinol/quinone metabolism. Proteins placed by automatic annotation (unreviewed entries).

Sub-pathway: menaquinol from 1,4-dihydroxy-2-naphthoate
Step 1 of 2: 1,4-dihydroxy-2-naphthoate polyprenyltransferase (EC 2.5.1.74). Genes: menA (EAE32_03710, A0A3L9L814)
  an all-trans-polyprenyl diphosphate + 1,4-dihydroxy-2-naphthoate + H(+) = a 2-demethylmenaquinol + CO2 + diphosphate [RHEA:26478]
Step 2 of 2: demethylmenaquinone methyltransferase (EC 2.1.1.163). Genes: menG (EAE32_08250, A0A3L9L953)
  a 2-demethylmenaquinol + S-adenosyl-L-methionine = a menaquinol + S-adenosyl-L-homocysteine + H(+) [RHEA:42640]

Not placed at a step:
Member: o-succinylbenzoate synthase (EC 4.2.1.113). Genes: menC (EAE32_03845, A0A3L9L7K2)
  (1R,6R)-6-hydroxy-2-succinyl-cyclohexa-2,4-diene-1-carboxylate = 2-succinylbenzoate + H2O [RHEA:10196]
Member: 2-succinyl-5-enolpyruvyl-6-hydroxy-3-cyclohexene-1-carboxylic-acid synthase (EC 2.2.1.9). Genes: menD (EAE32_03875, A0A3L9L840)
  isochorismate + 2-oxoglutarate + H(+) = 5-enolpyruvoyl-6-hydroxy-2-succinyl-cyclohex-3-ene-1-carboxylate + CO2 [RHEA:25593]
Member: 1,4-dihydroxy-2-naphthoyl-CoA synthase (EC 4.1.3.36). Genes: menB (EAE32_03725, A0A3L9LW29)
  2-succinylbenzoyl-CoA + H(+) = 1,4-dihydroxy-2-naphthoyl-CoA + H2O [RHEA:26562]
